MapMan bin: Protein biosynthesis > ribosome biogenesis > small ribosomal subunit (SSU) > SSU processome
Species: Magnolia biondii
Database: MapMan bin assignment (PLAZA 5.0)
Identifier: 17.1.3.2
Parent bin: Protein biosynthesis > ribosome biogenesis > small ribosomal subunit (SSU)
Child terms with annotated genes: Protein biosynthesis > ribosome biogenesis > small ribosomal subunit (SSU) > SSU processome > pre-40S ribosomal subunit nuclear assembly (30); Protein biosynthesis > ribosome biogenesis > small ribosomal subunit (SSU) > SSU processome > pre-40S ribosomal subunit nuclear export (4)

Protein biosynthesis > ribosome biogenesis > small ribosomal subunit (SSU) > SSU processome > pre-40S ribosomal subunit nuclear assembly (30):
MBI19_g00156_MAGBIO, MBI15_g04989_MAGBIO, MBI13_g42134_MAGBIO, MBI16_g39216_MAGBIO, MBI19_g03558_MAGBIO, MBI02_g15380_MAGBIO, MBI11_g11983_MAGBIO, MBI16_g00838_MAGBIO, MBI07_g29117_MAGBIO, MBI01_g47166_MAGBIO, MBI15_g11301_MAGBIO, MBI04_g20348_MAGBIO, MBI04_g45208_MAGBIO, MBI19_g43564_MAGBIO, MBI15_g18197_MAGBIO, MBI14_g08060_MAGBIO, MBI05_g26488_MAGBIO, MBI13_g48198_MAGBIO, MBI19_g34544_MAGBIO, MBI05_g28033_MAGBIO, MBI17_g17505_MAGBIO, MBI15_g00655_MAGBIO, MBI17_g43195_MAGBIO, MBI17_g13392_MAGBIO, MBI17_g40264_MAGBIO,
MBI18_g31602_MAGBIO, MBI15_g38433_MAGBIO, MBI16_g37492_MAGBIO, MBI12_g17287_MAGBIO, MBI13_g30229_MAGBIO

Protein biosynthesis > ribosome biogenesis > small ribosomal subunit (SSU) > SSU processome > pre-40S ribosomal subunit nuclear export (4):
MBI05_g04844_MAGBIO, MBI07_g30868_MAGBIO, MBI10_g27408_MAGBIO, MBI10_g27411_MAGBIO
